alpha-Linolenic acid metabolism in unclassified Roseburia (metagenomic species pangenome msp_0805)
Subsystem of Gut microbiome atlas model msp_0805, a genome-scale metabolic model of unclassified Roseburia (metagenomic species pangenome msp_0805). It holds 3 reactions.
The model file names no subsystems; reactions are grouped by the subsystem or pathway that their identifiers have in BiGG, VMH, KEGG or MetaCyc, so a group may be only a fragment of its pathway.

reaction | equation | compartment | EC | gene rule | PMID
rxn07679 | H2O + trans-2-Enoyl-OPC8-CoA → 3-Hydroxy-OPC8-CoA | cytosol | 4.2.1.17, 4.2.1.74 | - | -
rxn07683 | H2O + trans-2-Enoyl-OPC6-CoA → 3-Hydroxy-OPC6-CoA | cytosol | 4.2.1.17, 4.2.1.74 | - | -
rxn07687 | H2O + trans-2-Enoyl-OPC4-CoA → 3-Hydroxy-OPC4-CoA | cytosol | 4.2.1.17, 4.2.1.74 | - | -